Organism: Habropoda laboriosa. Proteins placed by automatic annotation (unreviewed entries).

Sub-pathway: malonyl-CoA from acetyl-CoA
Step 1 of 1: biotin carboxylase (EC 6.3.4.14); acetyl-CoA carboxylase (EC 6.4.1.2). Genes: WH47_03883 (A0A0L7QWT6)
  N(6)-biotinyl-L-lysyl-[protein] + hydrogencarbonate + ATP = N(6)-carboxybiotinyl-L-lysyl-[protein] + ADP + phosphate + H(+) [RHEA:13501]
  hydrogencarbonate + acetyl-CoA + ATP = malonyl-CoA + ADP + phosphate + H(+) [RHEA:11308]

Pathway: malonyl-CoA biosynthesis (lipid metabolism) in Habropoda laboriosa.
